L-leucine biosynthesis in Prevotella heparinolytica

Class: Amino-acid biosynthesis. Proteins placed by automatic annotation (unreviewed entries).

Sub-pathway: L-leucine from 3-methyl-2-oxobutanoate
Step 1 of 4: 2-isopropylmalate synthase (EC 2.3.3.13). Genes: leuA (EII33_09405, A0A3P2A4H5)
  3-methyl-2-oxobutanoate + acetyl-CoA + H2O = (2S)-2-isopropylmalate + CoA + H(+) [RHEA:21524]
Step 2 of 4: 3-isopropylmalate dehydratase (EC 4.2.1.33). Genes: leuD (EII33_09415, A0A3P2A367), leuC (EII33_09410, A0A3P2A4D8)
  (2R,3S)-3-isopropylmalate = (2S)-2-isopropylmalate [RHEA:32287]
Step 3 of 4: 3-isopropylmalate dehydrogenase (EC 1.1.1.85). Genes: leuB (EII33_09425, A0A2R3MRK7)
  (2R,3S)-3-isopropylmalate + NAD(+) = 4-methyl-2-oxopentanoate + CO2 + NADH [RHEA:32271]
Step 4 of 4: branched-chain-amino-acid transaminase (EC 2.6.1.42). Genes: EII33_04325 (A0A2R3MU08)
  L-leucine + 2-oxoglutarate = 4-methyl-2-oxopentanoate + L-glutamate [RHEA:18321]
  L-valine + 2-oxoglutarate = 3-methyl-2-oxobutanoate + L-glutamate [RHEA:24813]
  L-isoleucine + 2-oxoglutarate = (S)-3-methyl-2-oxopentanoate + L-glutamate [RHEA:24801]
